# Coenzyme metabolism > iron-sulfur cluster assembly machinery > mitochondrial ISC system > assembly phase > adrenodoxin

Organism: Spirodela polyrhiza
Source: MapMan bin assignment (PLAZA 5.0)

Genes assigned to this bin (1):
- Spipo0G0033600

Identifier: 7.11.2.1.5
Parent bin: Coenzyme metabolism > iron-sulfur cluster assembly machinery > mitochondrial ISC system > assembly phase
